Organism: Cystobacter fuscus DSM 2262. Proteins placed by automatic annotation (unreviewed entries).

Sub-pathway: malonyl-CoA from acetyl-CoA
Step 1 of 1: biotin carboxylase (EC 6.3.4.14). Genes: D187_006590 (S9PFM3)
  N(6)-biotinyl-L-lysyl-[protein] + hydrogencarbonate + ATP = N(6)-carboxybiotinyl-L-lysyl-[protein] + ADP + phosphate + H(+) [RHEA:13501]
Step 1 of 1: acetyl-CoA carboxytransferase (EC 2.1.3.15). Genes: accA (D187_003150, S9P7Y6), accD (D187_005834, S9R3F3)
  N(6)-carboxybiotinyl-L-lysyl-[protein] + acetyl-CoA = N(6)-biotinyl-L-lysyl-[protein] + malonyl-CoA [RHEA:54728]

Not placed at a step:
Other members. Genes: D187_004715 (S9P3U2)

Pathway: malonyl-CoA biosynthesis (lipid metabolism) in Cystobacter fuscus DSM 2262.
